A KEGG organism pathway
Organism: Chenggangzhangella methanolivorans (Prokaryotes > Bacteria > Alphaproteobacteria > Chenggangzhangella)
The steps and any description are KEGG's general ones. This genome's genes are matched to them by orthology.
Only part of this genome's gene assignments is listed here.

[Reactions]
* 2-Chloroethanol => Chloroacetaldehyde. 2-Chloroethanol + 2 Ferricytochrome c <=> Chloroacetaldehyde + 2 Ferrocytochrome c + 2 H+ (R05285, EC 1.1.2.8). Catalysed by alcohol dehydrogenase (cytochrome c): K6K41_05430.
* 2-Chloroethanol => Chloroacetaldehyde. 2-Chloroethanol + 2 Ferricytochrome cL <=> Chloroacetaldehyde + 2 Ferrocytochrome cL + 2 H+ (R09128, EC 1.1.2.7). Catalysed by methanol dehydrogenase (cytochrome c) subunit 1: K6K41_19550; methanol dehydrogenase (cytochrome c) subunit 2: K6K41_19565.

The pathway described above: Chloroalkane and chloroalkene degradation - Chenggangzhangella methanolivorans
KEGG pathway cmet00625
Class: Metabolism > Xenobiotics biodegradation and metabolism
